S-adenosylmethioninamine biosynthesis in Fusobacterium necrogenes

Class: Amine and polyamine biosynthesis. Proteins placed by automatic annotation (unreviewed entries).

Sub-pathway: S-adenosylmethioninamine from S-adenosyl-L-methionine
Step 1 of 1: adenosylmethionine decarboxylase (EC 4.1.1.50). Genes: speH (NCTC10723_00225, A0A377GUY3)
  S-adenosyl-L-methionine + H(+) = S-adenosyl 3-(methylsulfanyl)propylamine + CO2 [RHEA:15981]
